CMP-3-deoxy-D-manno-octulosonate biosynthesis in Frigoriflavimonas asaccharolytica

Class: Nucleotide-sugar biosynthesis. Proteins placed by automatic annotation (unreviewed entries).

Sub-pathway: CMP-3-deoxy-D-manno-octulosonate from 3-deoxy-D-manno-octulosonate and CTP
Step 1 of 1: 3-deoxy-manno-octulosonate cytidylyltransferase (EC 2.7.7.38). Genes: kdsB (HNQ03_001909, A0A8J8G7P2)
  3-deoxy-alpha-D-manno-oct-2-ulosonate + CTP = CMP-3-deoxy-beta-D-manno-octulosonate + diphosphate [RHEA:23448]
